G._dulcis_SBML_model (Drrachelmoore/Gloeocapsopsis_dulcis-GEM): Lipopolysaccharide biosynthesis
Organism: Gloeocapsopsis dulcis
18 reactions.
The model file names no subsystems; reactions are grouped by the subsystem or pathway that their identifiers have in BiGG, VMH, KEGG or MetaCyc, so a group may be only a fragment of its pathway.

1. phosphoenolpyruvate:D-arabinose-5-phosphate C-(1-carboxyvinyl)transferase (phosphate-hydrolysing, 2-carboxy-2-oxoethyl-forming) (rxn02331_c0), EC 2.5.1.55, 4.1.2.16
   H2O + Phosphoenolpyruvate + D-Arabinose5-phosphate -> Phosphate + 3-Deoxy-D-manno-octulosonate8-phosphate  (cytosol)

2. 3-Deoxy-D-manno-octulosonate-8-phosphate 8-phosphohydrolase (rxn02404_c0), EC 3.1.3.45
   H2O + 3-Deoxy-D-manno-octulosonate8-phosphate -> Phosphate + KDO  (cytosol)

3. CTP:3-deoxy-D-manno-octulosonate cytidylyltransferase (rxn02405_c0), EC 2.7.7.38
   CTP + KDO -> PPi + H+ + CMP-KDO  (cytosol)

4. CMP-3-deoxy-D-manno-oct-2-ulosonate:lipid IVA 3-deoxy-D-manno-oct-2-ulosonate transferase (rxn03182_c0), EC 2.4.99.12
   CMP-KDO + Lipid IV(A) -> H+ + CMP + KDO-lipid IV(A)  (cytosol)

5. CMP-3-deoxy-D-manno-oct-2-ulosonate:(KDO)-lipid IVA 3-deoxy-D-manno-oct-2-ulosonate transferase (rxn03439_c0), EC 2.4.99.13
   CMP-KDO + KDO-lipid IV(A) -> CMP + kdo2-lipid iva + H+  (cytosol)

6. Endotoxin Synthesis (lauroyl transferase) (rxn06865_c0), EC 2.3.1.241, 2.3.1.-
   kdo2-lipid iva + Dodecanoyl-ACP -> ACP + Lauroyl-KDO2-lipid IV(A)  (cytosol)

7. Endotoxin Synthesis (myristoyl transferase) (rxn06848_c0), EC 2.3.1.-
   Lauroyl-KDO2-lipid IV(A) + Myristoyl-ACP -> ACP + kdo2-lipid a  (cytosol)

8. D-glycero-beta-D-manno-heptose-7-phosphate aldose-ketose-isomerase (rxn03917_c0), EC 5.3.1.28
   Sedoheptulose7-phosphate -> D-Glycero-D-manno-heptose7-phosphate  (cytosol)

9. ATP:D-glycero-beta-D-manno-heptose 7-phosphate 1-phosphotransferase (rxn03918_c0), EC 2.7.1.167
   ATP + D-Glycero-D-manno-heptose7-phosphate -> D-Glycero-D-manno-heptose1-7-bisphosphate + ADP + H+  (cytosol)

10. D-glycero-beta-D-manno-heptose 1,7-bisphosphate 7-phosphohydrolase (rxn03919_c0), EC 3.1.3.82
   H2O + D-Glycero-D-manno-heptose1-7-bisphosphate -> D-Glycero-D-manno-heptose1-phosphate + Phosphate  (cytosol)

11. ATP:D-glycero-beta-D-manno-heptose 1-phosphate adenylyltransferase (rxn03916_c0), EC 2.7.7.70
   D-Glycero-D-manno-heptose1-phosphate + ATP -> PPi + ADP-D-glycero-D-manno-heptose  (cytosol)

12. ADP-D-glycero-D-manno-heptose 6-epimerase (rxn03511_c0), EC 5.1.3.20
   ADP-D-glycero-D-manno-heptose -> ADP-L-glycero-D-manno-heptose  (cytosol)

13. (R)-3-Hydroxytetradecanoly-[acyl-carrier-protein]:UDP-N-acetyl-glucosamine 3-O-(3-hydroxytetradecanoyl)transferase (rxn06729_c0), EC 2.3.1.129
   UDP-N-acetylglucosamine + H+ + HMA -> UDP-3-O-(beta-hydroxymyristoyl)-N-acetylglucosamine + ACP  (cytosol)

14. UDP-3-O-[(3R)-3-hydroxymyristoyl]-N-acetylglucosamine amidohydrolase (rxn03146_c0), EC 3.5.1.108
   H2O + UDP-3-O-(beta-hydroxymyristoyl)-N-acetylglucosamine <-> Acetate + UDP-3-O-(beta-hydroxymyristoyl)-D-glucosamine  (cytosol)

15. (3R)-3-hydroxymyristoyl-[acyl-carrier protein]:UDP-3-O-[(3R)-3-hydroxymyristoyl]-alpha-D-glucosamine N-acetyltransferase (rxn06723_c0), EC 2.3.1.191
   UDP-3-O-(beta-hydroxymyristoyl)-D-glucosamine + HMA -> UDP-2,3-bis(3-hydroxytetradecanoyl)glucosamine + ACP  (cytosol)

16. UDP-2,3-bis(3-hydroxytetradecanoyl)glucosamine:2,3-bis-(3-hydroxytetradecanoyl)-alpha-D-glucosaminyl-1-phosphate 2,3-bis(3-hydroxytetradecanoyl)-glucosaminyltransferase (rxn03159_c0), EC 2.4.1.182
   UDP-2,3-bis(3-hydroxytetradecanoyl)glucosamine + Lipid X <-> UDP + Lipid A disaccharide  (cytosol)

17. ATP:2,3,2',3'-tetrakis(3-hydroxytetradecanoyl)-D-glucosaminyl-beta-D-1,6-glucosaminyl-alpha-phosphate 4-O'-phosphotransferase (rxn03181_c0), EC 2.7.1.130
   Lipid A disaccharide + ATP -> H+ + ADP + Lipid IV(A)  (cytosol)

18. UDP-2,3-bis[(3R)-3-hydroxymyristoyl]-alpha-D-glucosamine 2,3-bis[(3R)-3-hydroxymyristoyl]-beta-D-glucosaminyl 1-phosphate phosphohydrolase (rxn03130_c0), EC 3.6.1.54
   H2O + UDP-2,3-bis(3-hydroxytetradecanoyl)glucosamine -> UMP + 2 H+ + Lipid X  (cytosol)